N-acetylmuramate degradation in Aquirufa nivalisilvae

Class: Amino-sugar metabolism. Proteins placed by automatic annotation (unreviewed entries).

Member: N-acetylmuramic acid 6-phosphate etherase (EC 4.2.1.126). Genes: murQ (HME7025_00634, A0A2S2DT07)
  N-acetyl-D-muramate 6-phosphate + H2O = N-acetyl-D-glucosamine 6-phosphate + (R)-lactate [RHEA:26410]
